A KEGG organism pathway
Organism: Prunus persica (peach) (Eukaryotes > Plants > Eudicots > Rose family)
The steps and any description are KEGG's general ones. This genome's genes are matched to them by orthology.

Genes
18778095: mitochondrial inner membrane protein OXA1 [K03217]
18787492: mitochondrial inner membrane protein OXA1-like [K03217]
18789926: ALBINO3-like protein 1, chloroplastic [K03217]
18774530: inner membrane protein PPF-1, chloroplastic [K03217]
18788040: protein translocase subunit SecA, chloroplastic [K03070; EC 7.4.2.8]
18783982: signal recognition particle 54 kDa protein 2 [K03106; EC 3.6.5.4]
18770790: signal recognition particle 54 kDa protein, chloroplastic [K03106; EC 3.6.5.4]
18787615: cell division protein FtsY homolog, chloroplastic [K03110]
18767239: protein transport protein Sec61 subunit alpha [K10956]
18779058: protein transport protein Sec61 subunit alpha [K10956]
18788779: preprotein translocase subunit SCY1, chloroplastic [K10956]
18779582: protein transport protein Sec61 subunit alpha [K10956]
18786266: protein transport protein Sec61 subunit beta [K09481]
18771982: protein transport protein Sec61 subunit beta [K09481]
18775655: protein transport protein Sec61 subunit gamma [K07342]
18776397: protein transport protein Sec61 subunit gamma [K07342]
18784392: uncharacterized protein LOC18784392 [K07342]
18779017: uncharacterized protein LOC18779017 [K12275]
18785299: dnaJ protein ERDJ2A [K09540]
18776853: luminal-binding protein 5 [K09490; EC 5.6.1.10]
18774991: luminal-binding protein 5 [K09490; EC 5.6.1.10]
18766303: signal recognition particle 9 kDa protein [K03109]
18790479: signal recognition particle 14 kDa protein [K03104]
18788147: signal recognition particle subunit SRP72 [K03108]
18777226: signal recognition particle subunit SRP68 [K03107]
18768486: signal recognition particle 19 kDa protein [K03105]
18771370: signal recognition particle receptor subunit alpha homolog [K13431]
18780284: signal recognition particle receptor subunit beta [K12272]
18776774: signal recognition particle receptor subunit beta [K12272]
18785747: ATPase ASNA1 homolog [K01551; EC 7.3.2.7, 7.3.-.-]
18785813: ATPase ASNA1 homolog isoform X1 [K01551; EC 7.3.2.7, 7.3.-.-]
18785041: Golgi to ER traffic protein 4 homolog [K23387]
18769736: large proline-rich protein bag6 [K23390]
18793325: small glutamine-rich tetratricopeptide repeat-containing protein [K16365]
18770063: uncharacterized protein LOC18770063 [K22384]
18790335: transmembrane protein 208 homolog [K27164]
18773694: sec-independent protein translocase protein TATA, chloroplastic [K03116]
109949857: sec-independent protein translocase protein TATC, chloroplastic [K03118]
18770647: chloroplast processing peptidase [K03100; EC 3.4.21.89]
18790874: thylakoidal processing peptidase 1, chloroplastic [K03100; EC 3.4.21.89]
109948576: chloroplast processing peptidase-like isoform X1 [K03100; EC 3.4.21.89]
109949144: probable signal peptidase complex subunit 1 [K12946; EC 3.4.-.-]
18792723: probable signal peptidase complex subunit 2 [K12947; EC 3.4.-.-]
18785525: probable signal peptidase complex subunit 2 [K12947; EC 3.4.-.-]
18773367: signal peptidase complex subunit 3B [K12948; EC 3.4.-.-]
18769129: signal peptidase complex catalytic subunit SEC11C isoform X2 [K13280; EC 3.4.21.89]
18782186: signal peptidase complex catalytic subunit SEC11A [K13280; EC 3.4.21.89]
18781196: mitochondrial inner membrane protease subunit 1 [K09647; EC 3.4.21.-]
18770704: uncharacterized protein LOC18770704 isoform X1 [K09647; EC 3.4.21.-]
18779138: mitochondrial inner membrane protease subunit 1 [K09647; EC 3.4.21.-]
18774383: mitochondrial inner membrane protease subunit 2 [K09648; EC 3.4.21.-]

The pathway described above: Protein export - Prunus persica (peach)
KEGG pathway pper03060
Class: Genetic Information Processing > Folding, sorting and degradation
